A KEGG organism pathway
Organism: Thalassovita gelatinovora (Prokaryotes > Bacteria > Alphaproteobacteria > Thalassovita)
Derived from the reference map by orthology, which does not show that the pathway is active here.

[Reactions]
* 5-Oxoproline => L-Glutamate. ATP + 5-Oxoproline + 2 H2O <=> ADP + Orthophosphate + L-Glutamate (R00251, EC 3.5.2.9). Catalysed by 5-oxoprolinase (ATP-hydrolysing) subunit A: HFZ77_15000, HFZ77_16445; 5-oxoprolinase (ATP-hydrolysing) subunit C: HFZ77_16450.
* Glutathione => Cys-Gly + L-Glutamate. Glutathione + H2O <=> Cys-Gly + L-Glutamate (R00494, EC 3.4.19.13). Catalysed by gamma-glutamyltranspeptidase / glutathione hydrolase: ggt (HFZ77_01035), HFZ77_10565, HFZ77_18420.
* Glutathione + L-Amino acid => (5-L-Glutamyl)-L-amino acid + Cys-Gly. Glutathione + L-Amino acid <=> Cys-Gly + (5-L-Glutamyl)-L-amino acid (R01262, EC 2.3.2.2). Catalysed by gamma-glutamyltranspeptidase / glutathione hydrolase: ggt, HFZ77_10565, HFZ77_18420.
* R-S-Glutathione => R-S-Cysteinylglycine + L-Glutamate. R-S-Glutathione + H2O <=> R-S-Cysteinylglycine + L-Glutamate (R03916, EC 2.3.2.2). Catalysed by gamma-glutamyltranspeptidase / glutathione hydrolase: ggt, HFZ77_10565, HFZ77_18420.
* Glutathione <=> Cys-Gly + 5-Oxoproline (R11861, EC 4.3.2.7). Catalysed by glutathione-specific gamma-glutamylcyclotransferase: HFZ77_13135.

Name of this pathway: Glutathione metabolism - Thalassovita gelatinovora
KEGG pathway tgl00480
Class: Metabolism > Metabolism of other amino acids

[Modules complete in this genome]
* Glutathione biosynthesis, glutamate => glutathione (M00118)
